XMP biosynthesis via de novo pathway in Rynchops niger

Class: Purine metabolism. Proteins placed by automatic annotation (unreviewed entries).

Sub-pathway: XMP from IMP
Step 1 of 1: IMP dehydrogenase (EC 1.1.1.205). Genes: Impdh2 (RYNNIG_R07710, A0A7L1KHY3)
  IMP + NAD(+) + H2O = XMP + NADH + H(+) [RHEA:11708]
